Organism: Tarenaya hassleriana
Source: MapMan bin assignment (PLAZA 5.0)

Genes assigned to this bin (1):
- THA.LOC104819414

MapMan bin: Protein modification > glycosylation > N-linked glycosylation > dolichol-phosphate-linked oligosaccharide precursor assembly > flippase (RFT1)
Identifier: 18.1.1.4.12
Parent bin: Protein modification > glycosylation > N-linked glycosylation > dolichol-phosphate-linked oligosaccharide precursor assembly
